# ATXN7L3
Organism: Homo sapiens
Evidence: text mining, prediction, high-throughput screens or automatic expansion of pathway diagrams; not curated as such by hand
Identifier: Q14CW9
Protein name: Ataxin-7-like protein 3

Text-mined or predicted regulation:
1. Transcription factors without a cited paper, each regulates transcription of ATXN7L3: CTCF, EGR1, ESR1, FOS, HNF4A, TFAP2C [PAZAR, DoRothEA confidence D]; ELF1, HBP1, SMAD5, ZBTB11, ZNF197, ZNF740 [ReMap, DoRothEA confidence D]; ETS1 [HOCOMOCO, PAZAR, DoRothEA confidence C]